Amino acid metabolism > biosynthesis > aspartate family > aspartate-derived amino acids > lysine > LL-diaminopimelate aminotransferase
Citrus clementina, MapMan bin assignment (PLAZA 5.0)

Identifier: 4.1.2.2.3.3
Parent bin: Amino acid metabolism > biosynthesis > aspartate family > aspartate-derived amino acids > lysine

Genes assigned to this bin (2):
- LOC18041352 (LL-diaminopimelate aminotransferase, chloroplastic)
- LOC18035556 (LL-diaminopimelate aminotransferase, chloroplastic)
